MapMan bin: Protein homeostasis > autophagy > phagophore expansion > membrane shuttling > ATG9-2-18 membrane-recruiting complex > component ATG18
Species: Brassica oleracea
Database: MapMan bin assignment (PLAZA 5.0)
Identifier: 19.3.3.5.1.3
Parent bin: Protein homeostasis > autophagy > phagophore expansion > membrane shuttling > ATG9-2-18 membrane-recruiting complex

Genes assigned to this bin (12):
- BolC1t03423H
- BolC3t14101H
- BolC4t24579H
- BolC2t07777H
- BolC8t51333H
- BolC9t55356H
- BolC3t12805H
- BolC7t46256H
- BolC8t50796H
- BolC5t28968H
- BolC9t57387H
- BolC4t28363H
